Fatty acid beta-oxidation in Providencia stuartii

Class: Lipid metabolism. Proteins placed by automatic annotation (unreviewed entries).

Member: long-chain-acyl-CoA dehydrogenase (EC 1.3.8.8); medium-chain acyl-CoA dehydrogenase (EC 1.3.8.7). Genes: fadE (A3Q29_02405, A0A1S1HQB2)
  a long-chain 2,3-saturated fatty acyl-CoA + oxidized [electron-transfer flavoprotein] + H(+) = a long-chain (2E)-enoyl-CoA + reduced [electron-transfer flavoprotein] [RHEA:17721]
  a medium-chain 2,3-saturated fatty acyl-CoA + oxidized [electron-transfer flavoprotein] + H(+) = a medium-chain (2E)-enoyl-CoA + reduced [electron-transfer flavoprotein] [RHEA:14477]
Member: acetyl-CoA C-acyltransferase (EC 2.3.1.16). Genes: fadI (A3Q29_07105, A0A1S1HMA1)
  an acyl-CoA + acetyl-CoA = a 3-oxoacyl-CoA + CoA [RHEA:21564]
Member: 3-hydroxyacyl-CoA dehydrogenase (EC 1.1.1.35). Genes: fadJ (A3Q29_07110, A0A1S1HM72), fadB (A3Q29_18595, A0A1S1HPH9)
  a (3S)-3-hydroxyacyl-CoA + NAD(+) = a 3-oxoacyl-CoA + NADH + H(+) [RHEA:22432]
